# RNA processing > RNA 3'-end processing > mRNA polyadenylation > Cleavage Stimulatory Factor (CstF) complex > component CstF64/Rna15

Organism: Daucus carota
Source: MapMan bin assignment (PLAZA 5.0)

Genes assigned to this bin (1):
- DCAR_003088

Identifier: 16.3.1.3.2
Parent bin: RNA processing > RNA 3'-end processing > mRNA polyadenylation > Cleavage Stimulatory Factor (CstF) complex
